Organism: Lotus japonicus
Source: MapMan bin assignment (MapMan store resource 543)

Genes assigned to this bin (2):
- lotjagi1g1v0193400
- lotjagi4g1v0252300

MapMan bin: External stimuli response > pathogen > pattern-triggered immunity (PTI) network > nematode elicitor response > receptor protein kinase (NILR)
Identifier: 26.9.1.3.1
Parent bin: External stimuli response > pathogen > pattern-triggered immunity (PTI) network > nematode elicitor response
